Organism: Plasticicumulans lactativorans. Proteins placed by automatic annotation (unreviewed entries).

Member: aconitate hydratase (EC 4.2.1.3); 2-methylcitrate dehydratase (EC 4.2.1.79). Genes: EV699_10945 (A0A4R2L2A5)
  citrate = D-threo-isocitrate [RHEA:10336]
  (2S,3S)-2-methylcitrate = 2-methyl-cis-aconitate + H2O [RHEA:17725]
Member: methylisocitrate lyase (EC 4.1.3.30). Genes: prpB (EV699_10943, A0A4R2LA77)
  (2S,3R)-3-hydroxybutane-1,2,3-tricarboxylate = pyruvate + succinate [RHEA:16809]

Pathway: propanoate degradation (organic acid metabolism) in Plasticicumulans lactativorans.
